Heparan sulfate biosynthesis in Emiliania huxleyi CCMP1516

Class: Glycan metabolism. Proteins placed by automatic annotation (unreviewed entries).

Member: protein xylosyltransferase (EC 2.4.2.26). Genes: EMIHUDRAFT_468759 (A0A0D3JX58), EMIHUDRAFT_254125 (A0A0D3JXF1), EMIHUDRAFT_222248 (A0A0D3KYN3)
  L-seryl-[protein] + UDP-alpha-D-xylose = 3-O-(beta-D-xylosyl)-L-seryl-[protein] + UDP + H(+) [RHEA:50192]
